Glycolysis / Gluconeogenesis - Pulveribacter suum
KEGG pathway melm00010
Organism: Pulveribacter suum (Prokaryotes > Bacteria > Betaproteobacteria > Pulveribacter)
Derived from the reference map by orthology, which does not show that the pathway is active here.
Class: Metabolism > Carbohydrate metabolism

Glycolysis is the process of converting glucose into pyruvate and generating small amounts of ATP (energy) and NADH (reducing power). It is a central pathway that produces important precursor metabolites: six-carbon compounds of glucose-6P and fructose-6P and three-carbon compounds of glycerone-P, glyceraldehyde-3P, glycerate-3P, phosphoenolpyruvate, and pyruvate. Acetyl-CoA, another important precursor metabolite, is produced by oxidative decarboxylation of pyruvate. When the enzyme genes of this pathway are examined in completely sequenced genomes, the reaction steps of three-carbon compounds from glycerone-P to pyruvate form a conserved core module, which is found in almost all organisms and which sometimes contains operon structures in bacterial genomes. Gluconeogenesis is a synthesis pathway of glucose from noncarbohydrate precursors. It is essentially a reversal of glycolysis with minor variations of alternative paths.

Gluconeogenesis, oxaloacetate => fructose-6P (module M00003, complete in this genome)
1. Oxaloacetate => Phosphoenolpyruvate. GTP + Oxaloacetate <=> GDP + Phosphoenolpyruvate + CO2 (R00431, EC 4.1.1.32). Catalysed by phosphoenolpyruvate carboxykinase (GTP): C7H73_02085. Alternatively: ITP + Oxaloacetate <=> IDP + Phosphoenolpyruvate + CO2 (R00726, EC 4.1.1.32). Catalysed by phosphoenolpyruvate carboxykinase (GTP): C7H73_02085.
2. Phosphoenolpyruvate <=> 2-Phospho-D-glycerate. 2-Phospho-D-glycerate <=> Phosphoenolpyruvate + H2O (R00658, EC 4.2.1.11). Catalysed by enolase 1/2/3: C7H73_13185.
3. 2-Phospho-D-glycerate <=> 3-Phospho-D-glycerate (R01518, EC 5.4.2.11). Catalysed by 2,3-bisphosphoglycerate-dependent phosphoglycerate mutase: C7H73_04885; 2,3-bisphosphoglycerate-dependent phosphoglycerate mutase: C7H73_03465.
4. 3-Phospho-D-glycerate <=> 3-Phospho-D-glyceroyl phosphate. ATP + 3-Phospho-D-glycerate <=> ADP + 3-Phospho-D-glyceroyl phosphate (R01512, EC 2.7.2.3). Catalysed by phosphoglycerate kinase: pgk (C7H73_01630).
5. 3-Phospho-D-glyceroyl phosphate <=> D-Glyceraldehyde 3-phosphate. D-Glyceraldehyde 3-phosphate + Orthophosphate + NAD+ <=> 3-Phospho-D-glyceroyl phosphate + NADH + H+ (R01061, EC 1.2.1.12). Catalysed by glyceraldehyde 3-phosphate dehydrogenase (phosphorylating): gap (C7H73_01090).
6. D-Glyceraldehyde 3-phosphate <=> Glycerone phosphate (R01015, EC 5.3.1.1). Catalysed by triosephosphate isomerase (TIM): C7H73_13395.
7. Glycerone phosphate + D-Glyceraldehyde 3-phosphate <=> D-Fructose 1,6-bisphosphate. D-Fructose 1,6-bisphosphate <=> Glycerone phosphate + D-Glyceraldehyde 3-phosphate (R01068, EC 4.1.2.13). Catalysed by fructose-bisphosphate aldolase, class II: C7H73_01030.
8. D-Fructose 1,6-bisphosphate => D-Fructose 6-phosphate. D-Fructose 1,6-bisphosphate + H2O <=> D-Fructose 6-phosphate + Orthophosphate (R00762, EC 3.1.3.11). Catalysed by fructose-1,6-bisphosphatase I: C7H73_08220.

Pyruvate oxidation, pyruvate => acetyl-CoA (module M00307, complete in this genome)
1. Pyruvate + Thiamin diphosphate => 2-(alpha-Hydroxyethyl)thiamine diphosphate. Pyruvate + Thiamin diphosphate <=> 2-(alpha-Hydroxyethyl)thiamine diphosphate + CO2 (R00014, EC 1.2.4.1). Catalysed by pyruvate dehydrogenase E1 component: aceE (C7H73_10165).
2. 2-(alpha-Hydroxyethyl)thiamine diphosphate + Enzyme N6-(lipoyl)lysine <=> [Dihydrolipoyllysine-residue acetyltransferase] S-acetyldihydrolipoyllysine + Thiamin diphosphate (R03270, EC 1.2.4.1). Catalysed by pyruvate dehydrogenase E1 component: aceE.
3. [Dihydrolipoyllysine-residue acetyltransferase] S-acetyldihydrolipoyllysine <=> Acetyl-CoA + Enzyme N6-(dihydrolipoyl)lysine. Acetyl-CoA + Enzyme N6-(dihydrolipoyl)lysine <=> CoA + [Dihydrolipoyllysine-residue acetyltransferase] S-acetyldihydrolipoyllysine (R02569, EC 2.3.1.12). Catalysed by pyruvate dehydrogenase E2 component (dihydrolipoyllysine-residue acetyltransferase): aceF (C7H73_10160).
  Alternative to steps 1-3: Pyruvate => Acetyl-CoA. Pyruvate + CoA + NAD+ <=> Acetyl-CoA + CO2 + NADH + H+ (R00209, EC 1.2.1.104). Catalysed by pyruvate dehydrogenase E1 component: aceE; dihydrolipoyl dehydrogenase: lpdA (C7H73_15165), lpdA (C7H73_10155), C7H73_10300, lpdA (C7H73_08455); pyruvate dehydrogenase E2 component (dihydrolipoyllysine-residue acetyltransferase): aceF.
4. Enzyme N6-(dihydrolipoyl)lysine <=> Enzyme N6-(lipoyl)lysine. Enzyme N6-(dihydrolipoyl)lysine + NAD+ <=> Enzyme N6-(lipoyl)lysine + NADH + H+ (R07618, EC 1.8.1.4). Catalysed by dihydrolipoyl dehydrogenase: lpdA, C7H73_10300.

Glycolysis (Embden-Meyerhof pathway), glucose => pyruvate (module M00001, partly present)
1. alpha-D-Glucose => alpha-D-Glucose 6-phosphate. ATP + alpha-D-Glucose <=> ADP + alpha-D-Glucose 6-phosphate (R01786, EC 2.7.1.2). Catalysed by glucokinase: C7H73_03510.
2. alpha-D-Glucose 6-phosphate <=> D-Fructose 6-phosphate (R13199, EC 5.3.1.9). Catalysed by glucose-6-phosphate isomerase: C7H73_14410.
3. D-Fructose 6-phosphate => D-Fructose 1,6-bisphosphate. Reaction R00756 or R05805. No gene is listed for this step.
4. D-Fructose 1,6-bisphosphate <=> Glycerone phosphate + D-Glyceraldehyde 3-phosphate. Reaction R01068 (C7H73_01030), as in step 7 of module M00003.
5. Glycerone phosphate <=> D-Glyceraldehyde 3-phosphate. Reaction R01015 (C7H73_13395), as in step 6 of module M00003.
6. D-Glyceraldehyde 3-phosphate <=> 3-Phospho-D-glyceroyl phosphate. Reaction R01061 (gap), as in step 5 of module M00003.
7. 3-Phospho-D-glyceroyl phosphate <=> 3-Phospho-D-glycerate. Reaction R01512 (pgk), as in step 4 of module M00003.
8. 3-Phospho-D-glycerate <=> 2-Phospho-D-glycerate. Reaction R01518 (C7H73_04885, C7H73_03465), as in step 3 of module M00003.
9. 2-Phospho-D-glycerate <=> Phosphoenolpyruvate. Reaction R00658 (C7H73_13185), as in step 2 of module M00003.
10. Phosphoenolpyruvate => Pyruvate. ATP + Pyruvate <=> ADP + Phosphoenolpyruvate (R00200, EC 2.7.1.40). Catalysed by pyruvate kinase: pyk (C7H73_01035).

Further reactions
  beta-D-Glucose => beta-D-Glucose 6-phosphate. ATP + beta-D-Glucose <=> ADP + beta-D-Glucose 6-phosphate (R01600, EC 2.7.1.2). Catalysed by glucokinase: C7H73_03510.
  alpha-D-Glucose 6-phosphate <=> beta-D-Glucose 6-phosphate (R02739, EC 5.3.1.9). Catalysed by glucose-6-phosphate isomerase: C7H73_14410.
  alpha-D-Glucose 6-phosphate <=> beta-D-Fructose 6-phosphate (R02740, EC 5.3.1.9). Catalysed by glucose-6-phosphate isomerase: C7H73_14410.
  Pyruvate <=> Phosphoenolpyruvate. ATP + Pyruvate + H2O <=> AMP + Phosphoenolpyruvate + Orthophosphate (R00199, EC 2.7.9.2). Catalysed by pyruvate, water dikinase: C7H73_12035.
  Acetate => Acetyl-CoA. ATP + Acetate + CoA <=> AMP + Diphosphate + Acetyl-CoA (R00235, EC 6.2.1.1). Catalysed by acetyl-CoA synthetase: acs (C7H73_12360).
  Acetaldehyde <=> Acetate. Acetaldehyde + NAD+ + H2O <=> Acetate + NADH + H+ (R00710, EC 1.2.1.3). Catalysed by aldehyde dehydrogenase (NAD+): C7H73_09760.
  Ethanol <=> Acetaldehyde. Ethanol + NADP+ <=> Acetaldehyde + NADPH + H+ (R00746, EC 1.1.1.2). Catalysed by alcohol dehydrogenase (NADP+): C7H73_12270.
  Ethanol <=> Acetaldehyde. Ethanol + NAD+ <=> Acetaldehyde + NADH + H+ (R00754, EC 1.1.1.1). Catalysed by S-(hydroxymethyl)glutathione dehydrogenase / alcohol dehydrogenase: C7H73_07105.

Modules complete in this genome
  Glycolysis, core module involving three-carbon compounds (M00002)
  Gluconeogenesis, oxaloacetate => fructose-6P (M00003)
  Pyruvate oxidation, pyruvate => acetyl-CoA (M00307)
